NAD(+) biosynthesis in Candidatus Syntropharchaeum butanivorans

Class: Cofactor biosynthesis. Proteins placed by automatic annotation (unreviewed entries).

Sub-pathway: NAD(+) from deamido-NAD(+) (L-Gln route)
Step 1 of 1: NAD(+) synthase (glutamine-hydrolyzing) (EC 6.3.5.1). Genes: nadE (SBU_000343, A0A1F2P6V7)
  deamido-NAD(+) + L-glutamine + ATP + H2O = L-glutamate + AMP + diphosphate + NAD(+) + H(+) [RHEA:24384]

Sub-pathway: NAD(+) from nicotinamide D-ribonucleotide
Step 1 of 1: nicotinamide-nucleotide adenylyltransferase (EC 2.7.7.1). Genes: SBU_000771 (A0A1F2P4J9)
  beta-nicotinamide D-ribonucleotide + ATP + H(+) = diphosphate + NAD(+) [RHEA:21360]

Sub-pathway: iminoaspartate from L-aspartate (dehydrogenase route)
Step 1 of 1: aspartate dehydrogenase (EC 1.4.1.21). Genes: nadX (SBU_001497, A0A1F2P2U6)
  L-aspartate + NAD(+) + H2O = oxaloacetate + NH4(+) + NADH + H(+) [RHEA:11788]
  L-aspartate + NADP(+) + H2O = oxaloacetate + NH4(+) + NADPH + H(+) [RHEA:11784]

Sub-pathway: nicotinate D-ribonucleotide from quinolinate
Step 1 of 1: nicotinate-nucleotide diphosphorylase (carboxylating) (EC 2.4.2.19). Genes: SBU_000281 (A0A1F2P6Z7)
  nicotinate beta-D-ribonucleotide + CO2 + diphosphate = quinolinate + 5-phospho-alpha-D-ribose 1-diphosphate + 2 H(+) [RHEA:12733]
